A KEGG organism pathway
Organism: Thermoanaerobacter wiegelii (Prokaryotes > Bacteria > Clostridia > Thermoanaerobacter)
Derived from the reference map by orthology, which does not show that the pathway is active here.

[Reaction sequence 1 (genes listed for only part of it)]
(1) Malonyl-[acyl-carrier protein] => Malonyl-[acp] methyl ester. Reaction R09543. No gene is listed for this step.
(2) Malonyl-[acp] methyl ester => 3-Ketoglutaryl-[acp] methyl ester. Malonyl-[acp] methyl ester + Malonyl-[acyl-carrier protein] <=> 3-Ketoglutaryl-[acp] methyl ester + CO2 + Acyl-carrier protein (R10115, EC 2.3.1.179). Catalysed by 3-oxoacyl-[acyl-carrier-protein] synthase II: Thewi_1425.
(3) 3-Ketoglutaryl-[acp] methyl ester => 3-Hydroxyglutaryl-[acp] methyl ester. 3-Ketoglutaryl-[acp] methyl ester + NADPH + H+ <=> 3-Hydroxyglutaryl-[acp] methyl ester + NADP+ (R10116, EC 1.1.1.100). Catalysed by 3-oxoacyl-[acyl-carrier protein] reductase: Thewi_0068, Thewi_1427.
(4) 3-Hydroxyglutaryl-[acp] methyl ester => Enoylglutaryl-[acp] methyl ester. 3-Hydroxyglutaryl-[acp] methyl ester <=> Enoylglutaryl-[acp] methyl ester + H2O (R10117, EC 4.2.1.59). Catalysed by 3-hydroxyacyl-[acyl-carrier-protein] dehydratase: Thewi_0181.
(5) Enoylglutaryl-[acp] methyl ester => Glutaryl-[acp] methyl ester. Reaction R10118. No gene is listed for this step.
(6) Glutaryl-[acp] methyl ester => 3-Ketopimeloyl-[acp] methyl ester. Glutaryl-[acp] methyl ester + Malonyl-[acyl-carrier protein] <=> 3-Ketopimeloyl-[acp] methyl ester + CO2 + Acyl-carrier protein (R10119, EC 2.3.1.179). Catalysed by 3-oxoacyl-[acyl-carrier-protein] synthase II: Thewi_1425.
(7) 3-Ketopimeloyl-[acp] methyl ester => 3-Hydroxypimeloyl-[acp] methyl ester. 3-Ketopimeloyl-[acp] methyl ester + NADPH + H+ <=> 3-Hydroxypimeloyl-[acp] methyl ester + NADP+ (R10120, EC 1.1.1.100). Catalysed by 3-oxoacyl-[acyl-carrier protein] reductase: Thewi_0068, Thewi_1427.
(8) 3-Hydroxypimeloyl-[acp] methyl ester => Enoylpimeloyl-[acp] methyl ester. 3-Hydroxypimeloyl-[acp] methyl ester <=> Enoylpimeloyl-[acp] methyl ester + H2O (R10121, EC 4.2.1.59). Catalysed by 3-hydroxyacyl-[acyl-carrier-protein] dehydratase: Thewi_0181.
(9) Enoylpimeloyl-[acp] methyl ester => Pimeloyl-[acyl-carrier protein] methyl ester. Reaction R10122. No gene is listed for this step.
(10) Pimeloyl-[acyl-carrier protein] methyl ester => Pimeloyl-[acyl-carrier protein]. Reaction R09725. No gene is listed for this step.

[Further reactions]
  Dethiobiotin => Biotin. Dethiobiotin + Sulfur donor + 2 S-Adenosyl-L-methionine + 2 e- + 2 H+ <=> Biotin + 2 L-Methionine + 2 5'-Deoxyadenosine (R01078, EC 2.8.1.6). Catalysed by biotin synthase: Thewi_1841.
  Biotin => Biotinyl-5'-AMP. ATP + Biotin <=> Diphosphate + Biotinyl-5'-AMP (R01074, EC 6.3.4.15). Catalysed by BirA family transcriptional regulator, biotin operon repressor / biotin---[acetyl-CoA-carboxylase] ligase: Thewi_1937.
  Biotinyl-5'-AMP => Holo-[carboxylase]. Biotinyl-5'-AMP + Apo-[carboxylase] <=> AMP + Holo-[carboxylase] (R05145, EC 6.3.4.15). Catalysed by BirA family transcriptional regulator, biotin operon repressor / biotin---[acetyl-CoA-carboxylase] ligase: Thewi_1937.

This pathway is Biotin metabolism - Thermoanaerobacter wiegelii.
KEGG pathway twi00780
Class: Metabolism > Metabolism of cofactors and vitamins
